Folate biosynthesis in Pseudomonas zeshuii KACC 15471
Subsystem of EMBL GEMs Pseudomonas zeshuii KACC 15471, a genome-scale metabolic model of Pseudomonas zeshuii KACC 15471. It holds 3 reactions and 2 genes.
The model file names no subsystems; reactions are grouped by the subsystem or pathway that their identifiers have in BiGG, VMH, KEGG or MetaCyc, so a group may be only a fragment of its pathway.

1. Dihydroneopterin aldolase (DHNPA_1)
   Dihydroneopterin => Glycolaldehyde + 2 Amino 4 hydroxy 6 hydroxymethyl 7 8 dihydropteridine  (cytosol)

2. Dihydropteroate synthase (DHPS)
   4-Aminobenzoate + 2 Amino 4 hydroxy 6 hydroxymethyl 7 8 dihydropteridine => Dihydropteroate + H2O  (cytosol)
   Genes: WP_037030717.1

3. PABB, EC 2.6.1.85
   Chorismate + Ammonium => 4-amino-4-deoxychorismate + H2O  (cytosol)
   Genes: WP_010797786.1

Genes: WP_037030717.1, WP_010797786.1